IMP biosynthesis via de novo pathway in Blautia pseudococcoides

Class: Purine metabolism. Proteins placed by automatic annotation (unreviewed entries).

Sub-pathway: N(1)-(5-phospho-D-ribosyl)glycinamide from 5-phospho-alpha-D-ribose 1-diphosphate
Step 1 of 2: amidophosphoribosyltransferase (EC 2.4.2.14). Genes: A4V09_13070 (A0A1C7IAC5), purF (A4V09_20045, A0A1C7II71)
  5-phospho-beta-D-ribosylamine + L-glutamate + diphosphate = 5-phospho-alpha-D-ribose 1-diphosphate + L-glutamine + H2O [RHEA:14905]
Step 2 of 2: phosphoribosylamine--glycine ligase (EC 6.3.4.13). Genes: purD (A4V09_10950, A0A1C7IBD6)
  5-phospho-beta-D-ribosylamine + glycine + ATP = N(1)-(5-phospho-beta-D-ribosyl)glycinamide + ADP + phosphate + H(+) [RHEA:17453]

Sub-pathway: N(2)-formyl-N(1)-(5-phospho-D-ribosyl)glycinamide from N(1)-(5-phospho-D-ribosyl)glycinamide (10-formyl THF route)
Step 1 of 1: phosphoribosylglycinamide formyltransferase 1 (EC 2.1.2.2). Genes: purN (A4V09_10955, A0A1C7I9F0)
  N(1)-(5-phospho-beta-D-ribosyl)glycinamide + (6R)-10-formyltetrahydrofolate = N(2)-formyl-N(1)-(5-phospho-beta-D-ribosyl)glycinamide + (6S)-5,6,7,8-tetrahydrofolate + H(+) [RHEA:15053]

Sub-pathway: 5-amino-1-(5-phospho-D-ribosyl)imidazole from N(2)-formyl-N(1)-(5-phospho-D-ribosyl)glycinamide
Step 2 of 2: phosphoribosylformylglycinamidine cyclo-ligase (EC 6.3.3.1). Genes: purM (A4V09_10960, A0A1C7I9A1)
  2-formamido-N(1)-(5-O-phospho-beta-D-ribosyl)acetamidine + ATP = 5-amino-1-(5-phospho-beta-D-ribosyl)imidazole + ADP + phosphate + H(+) [RHEA:23032]

Sub-pathway: 5-amino-1-(5-phospho-D-ribosyl)imidazole-4-carboxylate from 5-amino-1-(5-phospho-D-ribosyl)imidazole (N5-CAIR route)
Step 2 of 2: 5-(carboxyamino)imidazole ribonucleotide mutase (EC 5.4.99.18). Genes: purE (A4V09_10965, A0A1C7I9A5)
  5-carboxyamino-1-(5-phospho-D-ribosyl)imidazole + H(+) = 5-amino-1-(5-phospho-D-ribosyl)imidazole-4-carboxylate [RHEA:13193]

Sub-pathway: 5-amino-1-(5-phospho-D-ribosyl)imidazole-4-carboxamide from 5-amino-1-(5-phospho-D-ribosyl)imidazole-4-carboxylate
Step 1 of 2: phosphoribosylaminoimidazolesuccinocarboxamide synthase (EC 6.3.2.6). Genes: purC (A4V09_14715, A0A1C7IJX0)
  5-amino-1-(5-phospho-D-ribosyl)imidazole-4-carboxylate + L-aspartate + ATP = (2S)-2-[5-amino-1-(5-phospho-beta-D-ribosyl)imidazole-4-carboxamido]succinate + ADP + phosphate + 2 H(+) [RHEA:22628]
Step 2 of 2: adenylosuccinate lyase (EC 4.3.2.2). Genes: A4V09_14710 (A0A1C7IEL5)
  (2S)-2-[5-amino-1-(5-phospho-beta-D-ribosyl)imidazole-4-carboxamido]succinate = 5-amino-1-(5-phospho-beta-D-ribosyl)imidazole-4-carboxamide + fumarate [RHEA:23920]
  N(6)-(1,2-dicarboxyethyl)-AMP = fumarate + AMP [RHEA:16853]
